Glutathione biosynthesis in Colocasia esculenta

Class: Sulfur metabolism. Proteins placed by automatic annotation (unreviewed entries).

Other members. Genes: Taro_004743 (A0A843TQH7)
